Type IV secretion system in Delftia acidovorans SPH-1

Genome GCF_000018665.1 (Betaproteobacteria); 10 of 18 orthologous groups present.

- VirB2, Type IV secretion/DNA transfer system pilin VirB2/TrbC (COG3838): DACI_RS13540 (WP_012204563.1, 125 aa)
- VirB4, Type IV secretion system ATPase VirB4 (COG3451): DACI_RS02175 (WP_012202372.1, 817 aa), DACI_RS13530 (WP_012204562.1, 823 aa)
- VirB9, Type IV secretion/DNA transfer system protein VirB9/TraO/TrbG/CagX (COG3504): DACI_RS02150 (WP_012202367.1, 329 aa), DACI_RS13505 (WP_003056120.1, 333 aa)
- VirB10, Type IV secretion/DNA transfer system protein VirB10/TraF (COG2948): DACI_RS02145 (WP_012202366.1, 424 aa), DACI_RS13500 (WP_012204558.1, 422 aa)
- VirD2, Type IV secretion/DNA transfer system DNA endonuclease (relaxase) VirD2 (COG3843): DACI_RS02265 (WP_033945451.1, 660 aa), DACI_RS13615 (WP_043781416.1, 664 aa)
- VirD4, Type IV secretion/DNA transfer system ATPase VirD4/TraG/TraD (COG3505): DACI_RS02200 (WP_012202376.1, 673 aa), DACI_RS13555 (WP_012204566.1, 669 aa), DACI_RS21015 (WP_012205978.1, 727 aa)
- TraF, Type IV secretion/DNA transfer system protease TraF (COG4959): DACI_RS02270 (WP_012202386.1, 195 aa), DACI_RS13620 (WP_011517538.1, 195 aa)
- TrbD, Type IV secretion/DNA transfer system protein TrbD, VirB3/TrbD family (COG5268): DACI_RS02180 (WP_003103993.1, 90 aa), DACI_RS13535 (WP_003056130.1, 90 aa)
- TrbF, Type IV secretion/DNA transfer system protein TrbF, VirB8/TrbF family (COG3701): DACI_RS02155 (WP_012202368.1, 234 aa), DACI_RS13510 (WP_003056121.1, 234 aa)
- TrbL, Type IV secretion/DNA transfer system protein TrbL, VirB6//TrbL family (COG3846): DACI_RS02160 (WP_012202369.1, 457 aa), DACI_RS13515 (WP_012204559.1, 450 aa)
Not found in this genome: VirB1 (COG6031), VirB3 (COG3702), VirB5 (COG6032), VirB6 (COG3704), VirB7 (COG6033), VirB8 (COG3736), VirB11 (COG0630), VirJ (COG3946)
